MapMan bin: RNA processing > pre-mRNA splicing > spliceosome-associated non-snRNP factor activities > splicing factor (RSZ21/22)
Species: Dioscorea dumetorum
Database: MapMan bin assignment (PLAZA 5.0)
Identifier: 16.2.6.4
Parent bin: RNA processing > pre-mRNA splicing > spliceosome-associated non-snRNP factor activities

Genes assigned to this bin (3):
- DDU049G0087
- DDU170G0030
- DDU430G0037
